Pathway: Propanoate metabolism - Halotalea alkalilenta
KEGG pathway haa00640
Organism: Halotalea alkalilenta (Prokaryotes > Bacteria > other Gammaproteobacteria > Halotalea)
Projected from a reference pathway through KEGG orthologs, so not all of it need apply to this organism.
Only part of this genome's gene assignments is listed here.
Class: Metabolism > Carbohydrate metabolism

Reactions
  Propenoyl-CoA <=> 3-Hydroxypropionyl-CoA. 3-Hydroxypropionyl-CoA <=> Propenoyl-CoA + H2O (R03045, EC 4.2.1.17). Catalysed by enoyl-CoA hydratase: A5892_10425; 3-hydroxyacyl-CoA dehydrogenase / enoyl-CoA hydratase / 3-hydroxybutyryl-CoA epimerase: A5892_05420.
  3-Oxopropanoate => Acetyl-CoA. 3-Oxopropanoate + CoA + NAD+ <=> Acetyl-CoA + CO2 + NADH + H+ (R00705, EC 1.2.1.18, 1.2.1.27). Catalysed by malonate-semialdehyde dehydrogenase (acetylating) / methylmalonate-semialdehyde dehydrogenase: A5892_11530.
  3-Oxopropanoate => Acetyl-CoA. 3-Oxopropanoate + CoA + NADP+ <=> Acetyl-CoA + CO2 + NADPH + H+ (R00706, EC 1.2.1.18). Catalysed by malonate-semialdehyde dehydrogenase (acetylating) / methylmalonate-semialdehyde dehydrogenase: A5892_11530.
  Oxaloacetate + Propanoyl-CoA <=> 2-Methylcitrate. 2-Methylcitrate + CoA <=> Propanoyl-CoA + Oxaloacetate + H2O (R00931, EC 2.3.3.5). Catalysed by 2-methylcitrate synthase: A5892_05760.
  2-Methylcitrate => (Z)-But-2-ene-1,2,3-tricarboxylate. 2-Methylcitrate <=> (Z)-But-2-ene-1,2,3-tricarboxylate + H2O (R04424, EC 4.2.1.79). Catalysed by 2-methylcitrate dehydratase: prpD (A5892_05755).
  (Z)-But-2-ene-1,2,3-tricarboxylate <=> (2S,3R)-3-Hydroxybutane-1,2,3-tricarboxylate. (2S,3R)-3-Hydroxybutane-1,2,3-tricarboxylate <=> (Z)-But-2-ene-1,2,3-tricarboxylate + H2O (R04425, EC 4.2.1.99). Catalysed by aconitate hydratase 2 / 2-methylisocitrate dehydratase: A5892_09670; aconitate hydratase A / 2-methylisocitrate dehydratase: A5892_05140.
  (2S,3R)-3-Hydroxybutane-1,2,3-tricarboxylate <=> Succinate. (2S,3R)-3-Hydroxybutane-1,2,3-tricarboxylate <=> Pyruvate + Succinate (R00409, EC 4.1.3.30). Catalysed by isocitrate/methylisocitrate lyase: A5892_18550; methylisocitrate lyase: prpB (A5892_05765).
  Propanoyl-CoA <=> Propionyladenylate. Propionyladenylate + CoA <=> AMP + Propanoyl-CoA (R00926, EC 6.2.1.1). Catalysed by acetyl-CoA synthetase: A5892_16010.
  Propionyladenylate <=> Propanoate. ATP + Propanoate <=> Diphosphate + Propionyladenylate (R01354, EC 6.2.1.1). Catalysed by acetyl-CoA synthetase: A5892_16010.
  Enzyme N6-(dihydrolipoyl)lysine => Enzyme N6-(lipoyl)lysine. Enzyme N6-(dihydrolipoyl)lysine + NAD+ <=> Enzyme N6-(lipoyl)lysine + NADH + H+ (R07618, EC 1.8.1.4). Catalysed by dihydrolipoyl dehydrogenase: A5892_14285.
  Propanoate <=> Propanoyl phosphate. ATP + Propanoate <=> ADP + Propanoyl phosphate (R01353, EC 2.7.2.1). Catalysed by acetate kinase: A5892_05955.
  3-Oxopropanoate <=> beta-Alanine. L-Alanine + 3-Oxopropanoate <=> Pyruvate + beta-Alanine (R00907, EC 2.6.1.18). Catalysed by beta-alanine--pyruvate transaminase: A5892_08375.
  beta-Alanine <=> 3-Oxopropanoate. beta-Alanine + 2-Oxoglutarate <=> 3-Oxopropanoate + L-Glutamate (R00908, EC 2.6.1.19). Catalysed by 4-aminobutyrate aminotransferase: A5892_02960, A5892_12500; 4-aminobutyrate aminotransferase / (S)-3-amino-2-methylpropionate transaminase / 5-aminovalerate transaminase: A5892_04800.
  Acetyl-CoA => Malonyl-CoA. ATP + Acetyl-CoA + HCO3- <=> ADP + Orthophosphate + Malonyl-CoA (R00742, EC 6.4.1.2). Catalysed by acetyl-CoA carboxylase, biotin carboxylase subunit: A5892_06705, A5892_10650, A5892_12415; acetyl-CoA carboxylase carboxyl transferase subunit alpha: A5892_05270; acetyl-CoA carboxylase carboxyl transferase subunit beta: A5892_10260; acetyl-CoA carboxylase biotin carboxyl carrier protein: A5892_06710, A5892_10655, A5892_12410, A5892_12430.
  (S)-Methylmalonate semialdehyde => Propanoyl-CoA. (S)-Methylmalonate semialdehyde + CoA + NAD+ <=> Propanoyl-CoA + CO2 + NADH + H+ (R00935, EC 1.2.1.27). Catalysed by malonate-semialdehyde dehydrogenase (acetylating) / methylmalonate-semialdehyde dehydrogenase: A5892_11530.
  Succinate <=> Succinyl-CoA. ATP + Succinate + CoA <=> ADP + Orthophosphate + Succinyl-CoA (R00405, EC 6.2.1.5). Catalysed by succinyl-CoA synthetase alpha subunit: A5892_14275; succinyl-CoA synthetase beta subunit: sucC (A5892_14280).
  Glycerone phosphate => Methylglyoxal. Glycerone phosphate <=> Methylglyoxal + Orthophosphate (R01016, EC 4.2.3.3). Catalysed by methylglyoxal synthase: A5892_10785.
  Hydroxyacetone => Propane-1,2-diol. Propane-1,2-diol + NAD+ <=> Hydroxyacetone + NADH + H+ (R10717, EC 1.1.1.6). Catalysed by glycerol dehydrogenase: A5892_04160.
  (S)-Lactaldehyde <=> Methylglyoxal. (S)-Lactaldehyde + NAD+ <=> Methylglyoxal + NADH + H+ (R10715, EC 1.1.1.6). Catalysed by glycerol dehydrogenase: A5892_04160.

Modules complete in this genome
  Methylcitrate cycle (M00982)
